A KEGG organism pathway
Organism: Mycolicibacterium poriferae (Prokaryotes > Bacteria > Actinomycetota > Mycolicibacterium)
Derived from the reference map by orthology, which does not show that the pathway is active here.

Genes:
MPOR_51420: hypothetical protein [K01190; EC 3.2.1.23]

Name of this pathway: Other glycan degradation - Mycolicibacterium poriferae
KEGG pathway mpof00511
Class: Metabolism > Glycan biosynthesis and metabolism
